One subsystem of Gut microbiome atlas model msp_1828, a genome-scale metabolic model of unclassified Prevotellaceae (metagenomic species pangenome msp_1828): 11 reactions.
The model file names no subsystems; reactions are grouped by the subsystem or pathway that their identifiers have in BiGG, VMH, KEGG or MetaCyc, so a group may be only a fragment of its pathway.

- NAD + L-Malate <-> NADH + CO2 + Pyruvate in the cytosol. (S)-Malate:NADP+ oxidoreductase(oxaloacetate-decarboxylating) (EC 1.1.1.38, 1.1.1.39, 1.1.1.40, 4.1.1.3), no gene assigned.
- H2O + ATP + Pyruvate -> Phosphate + AMP + Phosphoenolpyruvate + H+ in the cytosol. ATP:pyruvate,water phosphotransferase (EC 2.7.9.2), no gene assigned.
- PPi + AMP + Phosphoenolpyruvate -> ATP + Phosphate + Pyruvate + H+ in the cytosol. ATP:pyruvate,orthophosphate phosphotransferase (EC 2.7.9.1), no gene assigned.
- CoA + Pyruvate -> Acetyl-CoA + Formate in the cytosol. Acetyl-CoA:formate C-acetyltransferase (EC 2.3.1.54), no gene assigned.
- H2O + Acetyl-CoA -> CoA + Acetate + H+ in the cytosol. Acetyl-CoA hydrolase (EC 3.1.2.1), no gene assigned.
- NADP + L-Malate <-> NADPH + CO2 + Pyruvate in the cytosol. (S)-Malate:NADP+ oxidoreductase(oxaloacetate-decarboxylating) (EC 1.1.1.38, 1.1.1.39, 1.1.1.40, 4.1.1.3), no gene assigned.
- NADH + Pyruvate + H+ -> NAD + D-Lactate in the cytosol. (R)-Lactate:NAD+ oxidoreductase (EC 1.1.1.28), no gene assigned.
- Phosphoenolpyruvate + NDP -> Pyruvate + NTP in the cytosol. NTP:pyruvate O2-phosphotransferase (EC 2.7.1.40), no gene assigned.
- Oxaloacetate + H+ -> CO2 + Pyruvate in the cytosol. Oxaloacetate carboxy-lyase (EC 4.1.1.3), no gene assigned.
- H2O + (R)-S-Lactoylglutathione -> GSH + H+ + D-Lactate in the cytosol. S-(2-Hydroxyacyl)glutathione hydrolase (EC 3.1.2.6), no gene assigned.
- (R)-S-Lactoylglutathione -> GSH + 2-Oxopropanal in the cytosol. (R)-S-Lactoylglutathione methylglyoxal-lyase (isomerizing) (EC 4.4.1.5), no gene assigned.

Subsystem: Pyruvate metabolism